Organism: Saccharobesus litoralis. Proteins placed by automatic annotation (unreviewed entries).

Sub-pathway: L-tryptophan from chorismate
Step 1 of 5: anthranilate synthase (EC 4.1.3.27). Genes: C2869_15260 (A0A2S0VU65)
  chorismate + L-glutamine = anthranilate + pyruvate + L-glutamate + H(+) [RHEA:21732]
Step 2 of 5: anthranilate phosphoribosyltransferase (EC 2.4.2.18). Genes: trpD (C2869_15270, A0A2S0VU16)
  N-(5-phospho-beta-D-ribosyl)anthranilate + diphosphate = 5-phospho-alpha-D-ribose 1-diphosphate + anthranilate [RHEA:11768]
Step 4 of 5: indole-3-glycerol-phosphate synthase (EC 4.1.1.48); phosphoribosylanthranilate isomerase (EC 5.3.1.24). Genes: trpF (C2869_15275, A0A2S0VU31)
  1-(2-carboxyphenylamino)-1-deoxy-D-ribulose 5-phosphate + H(+) = (1S,2R)-1-C-(indol-3-yl)glycerol 3-phosphate + CO2 + H2O [RHEA:23476]
  N-(5-phospho-beta-D-ribosyl)anthranilate = 1-(2-carboxyphenylamino)-1-deoxy-D-ribulose 5-phosphate [RHEA:21540]
Step 5 of 5: tryptophan synthase (EC 4.2.1.20). Genes: trpB (C2869_15280, A0A2S0VU18), trpA (C2869_15285, A0A2S0VU19)
  (1S,2R)-1-C-(indol-3-yl)glycerol 3-phosphate + L-serine = D-glyceraldehyde 3-phosphate + L-tryptophan + H2O [RHEA:10532]

Pathway: L-tryptophan biosynthesis (amino-acid biosynthesis) in Saccharobesus litoralis.
